Hydrogen sulfide biosynthesis in Rheinheimera riviphila

Class: Sulfur metabolism. Proteins placed by automatic annotation (unreviewed entries).

Sub-pathway: sulfite from sulfate
Step 1 of 3: sulfate adenylyltransferase (EC 2.7.7.4). Genes: cysD (EOE67_15490, A0A437QIV7), cysN (EOE67_15495, A0A437QJ32)
  sulfate + ATP + H(+) = adenosine 5'-phosphosulfate + diphosphate [RHEA:18133]
Step 2 of 3: adenylyl-sulfate kinase (EC 2.7.1.25). Genes: cysC (EOE67_15500, A0A437QIS2)
  adenosine 5'-phosphosulfate + ATP = 3'-phosphoadenylyl sulfate + ADP + H(+) [RHEA:24152]
Step 3 of 3: phosphoadenylyl-sulfate reductase (thioredoxin) (EC 1.8.4.8). Genes: cysH (EOE67_15465, A0A437QIT1)
  [thioredoxin]-disulfide + sulfite + adenosine 3',5'-bisphosphate + 2 H(+) = [thioredoxin]-dithiol + 3'-phosphoadenylyl sulfate [RHEA:11724]

Sub-pathway: hydrogen sulfide from sulfite (NADPH route)
Step 1 of 1: assimilatory sulfite reductase (NADPH) (EC 1.8.1.2). Genes: EOE67_15455 (A0A437QJ53), cysI (EOE67_15460, A0A437QJ62)
  hydrogen sulfide + 3 NADP(+) + 3 H2O = sulfite + 3 NADPH + 4 H(+) [RHEA:13801]
